Taurine and hypotaurine metabolism - Streptomyces tanashiensis
KEGG pathway staa00430
Organism: Streptomyces tanashiensis (Prokaryotes > Bacteria > Actinomycetota > Streptomyces)
Genes are placed on KEGG's reference pathway by orthology. The organism may not use every step.
Class: Metabolism > Metabolism of other amino acids

Phosphate acetyltransferase-acetate kinase pathway, acetyl-CoA => acetate (module M00579, complete in this genome)
Step 1: Acetyl-CoA <=> Acetyl phosphate. Acetyl-CoA + Orthophosphate <=> CoA + Acetyl phosphate (R00230, EC 2.3.1.8). Catalysed by phosphate acetyltransferase: pta (LDH80_13155).
Step 2: Acetyl phosphate <=> Acetate. ATP + Acetate <=> ADP + Acetyl phosphate (R00315, EC 2.7.2.1). Catalysed by acetate kinase: LDH80_13160.

Further reactions
  L-Cysteate => Taurine. L-Cysteate <=> Taurine + CO2 (R01682, EC 4.1.1.15). Catalysed by glutamate decarboxylase: LDH80_21075, LDH80_37685.
  2-Oxoglutarate + Taurine => L-Glutamate + Sulfoacetaldehyde. Taurine + 2-Oxoglutarate <=> Sulfoacetaldehyde + L-Glutamate (R01684, EC 2.6.1.55). Catalysed by taurine---2-oxoglutarate transaminase: LDH80_21550.
  L-Glutamate => 2-Oxoglutarate. L-Glutamate + NAD+ + H2O <=> 2-Oxoglutarate + Ammonia + NADH + H+ (R00243, EC 1.4.1.2). Catalysed by glutamate dehydrogenase: LDH80_24595.
  Taurine => 5-L-Glutamyl-taurine. (5-L-Glutamyl)-peptide + Taurine <=> Peptide + 5-L-Glutamyl-taurine (R01687, EC 2.3.2.2). Catalysed by gamma-glutamyltranspeptidase / glutathione hydrolase: ggt (LDH80_08700).
  L-Alanine <=> Pyruvate. L-Alanine + NAD+ + H2O <=> Pyruvate + Ammonia + NADH + H+ (R00396, EC 1.4.1.1). Catalysed by alanine dehydrogenase: ald (LDH80_30475).
  3-Sulfino-L-alanine => Hypotaurine. 3-Sulfino-L-alanine <=> Hypotaurine + CO2 (R02466, EC 4.1.1.15). Catalysed by glutamate decarboxylase: LDH80_21075, LDH80_37685.

Compounds on the reference map, across all species
Pyruvate; Acetyl-CoA; L-Glutamate; 2-Oxoglutarate; Acetate; L-Alanine; Acetaldehyde; Sulfite; L-Cysteine; Acetyl phosphate; Taurine; L-Cysteate; Hypotaurine; Sulfoacetaldehyde; 3-Sulfino-L-alanine; Cysteamine; Taurocyamine; N-Phosphotaurocyamine; Taurocholate; 2-Hydroxyethanesulfonate; 5-L-Glutamyl-taurine; Aminoacetaldehyde; Sulfoacetate; Sulfoacetyl-CoA

Modules complete in this genome
  Phosphate acetyltransferase-acetate kinase pathway, acetyl-CoA => acetate (M00579)

Related pathways
  Cysteine and methionine metabolism; Cyanoamino acid metabolism; Glutathione metabolism; Pyruvate metabolism; Sulfur metabolism
